Hypericibacter-adhaerens (paromita98/RECONSTRUCTION-OF-GENOME-SCALE-METABOLIC-MODEL): glutaminyl-tRNAgln biosynthesis via transamidation
Organism: Hypericibacter adhaerens
3 reactions and 3 genes.

1. L-Glutamine amidohydrolase (rxn00189_c0), EC 3.5.1.38, 3.5.1.2
   H2O + L-Glutamine -> NH3 + L-Glutamate  (cytosol)
   Genes: NZ_CP042582_1_4037389_4038069
   KEGG R00256; MetaNetX MNXR100030

2. L-Glutamate:tRNA(Glu) ligase (AMP-forming) (rxn06937_c0), EC 6.1.1.17
   ATP + L-Glutamate + tRNA-Glu -> PPi + H+ + AMP + L-Glutamyl-tRNA-Glu  (cytosol)
   Genes: NZ_CP042582_1_2571174_2572562 or NZ_CP042582_1_4054850_4053540
   KEGG R05578; MetaNetX MNXR100295

3. D-Glutamine amidohydrolase (rxn01153_c0), EC 3.5.1.38, 3.5.1.2
   H2O + D-Glutamine -> NH3 + D-Glutamate  (cytosol)
   Genes: NZ_CP042582_1_4037389_4038069
   KEGG R01579; MetaNetX MNXR107063

Genes: NZ_CP042582_1_4037389_4038069, NZ_CP042582_1_2571174_2572562, NZ_CP042582_1_4054850_4053540